Secondary metabolism > betaines
Setaria italica, MapMan bin assignment (PLAZA 5.0)

Identifier: 9.3
Parent bin: Secondary metabolism
Child terms with annotated genes: Secondary metabolism > betaines > glycinebetaine biosynthesis (3)

Secondary metabolism > betaines > glycinebetaine biosynthesis (3):
- Seita.4G244500
- Seita.7G127300
- Seita.6G151100
